DTTP biosynthesis in Halomonas chromatireducens

Class: Pyrimidine metabolism. Proteins placed by automatic annotation (unreviewed entries).

Member: thymidylate synthase (EC 2.1.1.45). Genes: thyA_1 (LOKO_00537, A0A120JVM4)
  dUMP + (6R)-5,10-methylene-5,6,7,8-tetrahydrofolate = 7,8-dihydrofolate + dTMP [RHEA:12104]
